Carbohydrate metabolism > fermentation
Coffea canephora, MapMan bin assignment (PLAZA 5.0)

Identifier: 3.11
Parent bin: Carbohydrate metabolism
Child terms with annotated genes: Carbohydrate metabolism > fermentation > acetic acid biosynthesis (9); Carbohydrate metabolism > fermentation > lactic acid fermentation (2)

Carbohydrate metabolism > fermentation > acetic acid biosynthesis (9):
Cc01_g17340 Cc02_g14490 Cc03_g06870 Cc04_g12820 Cc06_g01070 Cc07_g18150 Cc07_g18190 Cc10_g12960 Cc11_g14550

Carbohydrate metabolism > fermentation > lactic acid fermentation (2):
Cc08_g12720, Cc08_g12710
